Organism: Aegilops tauschii
Source: MapMan bin assignment (PLAZA 5.0)

Genes assigned to this bin (2):
- AET6Gv20899200
- AET1Gv20369000

MapMan bin: Cell cycle organisation > mitosis and meiosis > sister chromatid separation > cohesin dissociation > centromeric cohesion protection factor (SGO)
Identifier: 13.3.4.4.2
Parent bin: Cell cycle organisation > mitosis and meiosis > sister chromatid separation > cohesin dissociation
